A KEGG organism pathway
Organism: Hydrogenovibrio crunogenus (Prokaryotes > Bacteria > other Gammaproteobacteria > Hydrogenovibrio)
The steps and any description are KEGG's general ones. This genome's genes are matched to them by orthology.
Only part of this genome's gene assignments is listed here.

Reaction sequence 1 (genes listed for only part of it):
1) Acetyl-CoA => Pyruvate. 2 Reduced ferredoxin + Acetyl-CoA + CO2 + 2 H+ <=> 2 Oxidized ferredoxin + Pyruvate + CoA (R01196, EC 1.2.7.11). Catalysed by 2-oxoglutarate/2-oxoacid ferredoxin oxidoreductase subunit alpha: Tcr_1709; 2-oxoglutarate/2-oxoacid ferredoxin oxidoreductase subunit beta: Tcr_1710.
2) Pyruvate => Phosphoenolpyruvate. ATP + Pyruvate + H2O <=> AMP + Phosphoenolpyruvate + Orthophosphate (R00199, EC 2.7.9.2). Catalysed by pyruvate, water dikinase: Tcr_1186.
3) Phosphoenolpyruvate => Oxaloacetate. Orthophosphate + Oxaloacetate <=> H2O + Phosphoenolpyruvate + CO2 (R00345, EC 4.1.1.31). Catalysed by phosphoenolpyruvate carboxylase: Tcr_1521.
4) Oxaloacetate => (S)-Malate. Reaction R00342.
5) (S)-Malate <=> Fumarate. (S)-Malate <=> Fumarate + H2O (R01082, EC 4.2.1.2). Catalysed by fumarate hydratase, class II: Tcr_1384.
6) Fumarate <=> Succinate. Quinone + Succinate <=> Hydroquinone + Fumarate (R02164, EC 1.3.5.1). Catalysed by succinate dehydrogenase flavoprotein subunit: Tcr_2029; succinate dehydrogenase iron-sulfur subunit: Tcr_2028; succinate dehydrogenase cytochrome b subunit: Tcr_2031; succinate dehydrogenase membrane anchor subunit: Tcr_2030.
7) Succinate => Succinyl-CoA. ATP + Succinate + CoA <=> ADP + Orthophosphate + Succinyl-CoA (R00405, EC 6.2.1.5). Catalysed by succinyl-CoA synthetase alpha subunit: Tcr_1373; succinyl-CoA synthetase beta subunit: Tcr_1374.
8) Succinyl-CoA => 2-Oxoglutarate. 2 Reduced ferredoxin + Succinyl-CoA + CO2 + 2 H+ <=> 2 Oxidized ferredoxin + 2-Oxoglutarate + CoA (R01197, EC 1.2.7.11, 1.2.7.3). Catalysed by 2-oxoglutarate/2-oxoacid ferredoxin oxidoreductase subunit alpha: Tcr_1709; 2-oxoglutarate/2-oxoacid ferredoxin oxidoreductase subunit beta: Tcr_1710.
9) 2-Oxoglutarate => Isocitrate. Isocitrate + NADP+ <=> 2-Oxoglutarate + CO2 + NADPH + H+ (R00267, EC 1.1.1.42). Catalysed by isocitrate dehydrogenase: Tcr_1101.
10) Isocitrate => cis-Aconitate. Isocitrate <=> cis-Aconitate + H2O (R01900, EC 4.2.1.3). Catalysed by aconitate hydratase 2 / 2-methylisocitrate dehydratase: Tcr_1142.
11) cis-Aconitate => Citrate. Citrate <=> cis-Aconitate + H2O (R01325, EC 4.2.1.3). Catalysed by aconitate hydratase 2 / 2-methylisocitrate dehydratase: Tcr_1142.
12) Citrate => (3S)-Citryl-CoA. Reaction R01322.
13) (3S)-Citryl-CoA => Oxaloacetate + Acetyl-CoA. Reaction R00354.

Further reactions:
  Acetyl-CoA => Malonyl-CoA. ATP + Acetyl-CoA + HCO3- <=> ADP + Orthophosphate + Malonyl-CoA (R00742, EC 6.4.1.2). Catalysed by acetyl-CoA carboxylase, biotin carboxylase subunit: Tcr_0443; acetyl-CoA carboxylase carboxyl transferase subunit alpha: Tcr_1264; acetyl-CoA carboxylase carboxyl transferase subunit beta: Tcr_0805; acetyl-CoA carboxylase biotin carboxyl carrier protein: Tcr_0444.
  10-Formyltetrahydrofolate => 5,10-Methenyltetrahydrofolate. 5,10-Methenyltetrahydrofolate + H2O <=> 10-Formyltetrahydrofolate + H+ (R01655, EC 3.5.4.9). Catalysed by methylenetetrahydrofolate dehydrogenase (NADP+) / methenyltetrahydrofolate cyclohydrolase: Tcr_0723, Tcr_1343.
  5,10-Methenyltetrahydrofolate => 5,10-Methylenetetrahydrofolate. 5,10-Methylenetetrahydrofolate + NADP+ <=> 5,10-Methenyltetrahydrofolate + NADPH (R01220, EC 1.5.1.5). Catalysed by methylenetetrahydrofolate dehydrogenase (NADP+) / methenyltetrahydrofolate cyclohydrolase: Tcr_0723, Tcr_1343.
  5,10-Methylenetetrahydrofolate => 5-Methyltetrahydrofolate. 5-Methyltetrahydrofolate + NAD+ <=> 5,10-Methylenetetrahydrofolate + NADH + H+ (R07168, EC 1.5.1.54). Catalysed by methylenetetrahydrofolate reductase (NADH): Tcr_1822.
  Acetate => Acetyl-CoA. ATP + Acetate + CoA <=> AMP + Diphosphate + Acetyl-CoA (R00235, EC 6.2.1.1). Catalysed by acetyl-CoA synthetase: Tcr_1116.

Name of this pathway: Carbon fixation pathways in prokaryotes - Hydrogenovibrio crunogenus
KEGG pathway tcx00720
Class: Metabolism > Energy metabolism
